GMP biosynthesis in Rhodoglobus vestalii

Class: Purine metabolism. Proteins placed by automatic annotation (unreviewed entries).

Sub-pathway: GMP from XMP (L-Gln route)
Step 1 of 1: GMP synthase (glutamine-hydrolyzing) (EC 6.3.5.2). Genes: guaA (FB472_2104, A0A8H2KA50)
  XMP + L-glutamine + ATP + H2O = GMP + L-glutamate + AMP + diphosphate + 2 H(+) [RHEA:11680]
